A KEGG organism pathway
Organism: Phyllobacterium zundukense (Prokaryotes > Bacteria > Alphaproteobacteria > Phyllobacterium)
Genes are placed on KEGG's reference pathway by orthology. The organism may not use every step.

Reaction sequence 1:
Step 1: Glycine => 5-Aminolevulinate. Succinyl-CoA + Glycine <=> 5-Aminolevulinate + CoA + CO2 (R00830, EC 2.3.1.37). Catalysed by 5-aminolevulinate synthase: BLM14_14905, BLM14_19665.
Step 2: 5-Aminolevulinate => Porphobilinogen. 2 5-Aminolevulinate <=> Porphobilinogen + 2 H2O (R00036, EC 4.2.1.24). Catalysed by porphobilinogen synthase: BLM14_10900.
Step 3: Porphobilinogen => Hydroxymethylbilane. 4 Porphobilinogen + H2O <=> Hydroxymethylbilane + 4 Ammonia (R00084, EC 2.5.1.61). Catalysed by hydroxymethylbilane synthase: BLM14_19425.
Step 4: Hydroxymethylbilane => Uroporphyrinogen III. Hydroxymethylbilane <=> Uroporphyrinogen III + H2O (R03165, EC 4.2.1.75). Catalysed by uroporphyrinogen-III synthase: BLM14_19430.
Step 5: Uroporphyrinogen III => Coproporphyrinogen III. Uroporphyrinogen III <=> Coproporphyrinogen III + 4 CO2 (R03197, EC 4.1.1.37). Catalysed by uroporphyrinogen decarboxylase: BLM14_18885.
Step 6: Coproporphyrinogen III => Protoporphyrinogen IX. Coproporphyrinogen III + Oxygen <=> Protoporphyrinogen IX + 2 CO2 + 2 H2O (R03220, EC 1.3.3.3). Catalysed by coproporphyrinogen III oxidase: BLM14_03930.
Step 7: Protoporphyrinogen IX => Protoporphyrin. Protoporphyrinogen IX + 3 Oxygen <=> Protoporphyrin + 3 Hydrogen peroxide (R03222, EC 1.3.3.4). Catalysed by protoporphyrinogen/coproporphyrinogen III oxidase: BLM14_27685, BLM14_27720.
Step 8: Protoporphyrin => Heme. Protoporphyrin + Fe2+ <=> Heme + 2 H+ (R00310, EC 4.98.1.1). Catalysed by protoporphyrin/coproporphyrin ferrochelatase: BLM14_02980.

Reaction sequence 2 (genes listed for only part of it):
Step 1: Uroporphyrinogen III => Precorrin 2. 2 S-Adenosyl-L-methionine + Uroporphyrinogen III <=> 2 S-Adenosyl-L-homocysteine + Precorrin 2 (R03194, EC 2.1.1.107). Catalysed by uroporphyrin-III C-methyltransferase / precorrin-2 dehydrogenase / sirohydrochlorin ferrochelatase: BLM14_17930, BLM14_28035; uroporphyrin-III C-methyltransferase: BLM14_05590.
Step 2: Precorrin 2 => Sirohydrochlorin. Precorrin 2 + NAD+ <=> Sirohydrochlorin + NADH + H+ (R03947, EC 1.3.1.76). Catalysed by uroporphyrin-III C-methyltransferase / precorrin-2 dehydrogenase / sirohydrochlorin ferrochelatase: BLM14_17930, BLM14_28035.
Step 3: Sirohydrochlorin => Cobalt-sirohydrochlorin. Reaction R05807. No gene is listed for this step.
Step 4: Cobalt-sirohydrochlorin => Cobalt-factor III. Cobalt-sirohydrochlorin + S-Adenosyl-L-methionine <=> Cobalt-factor III + S-Adenosyl-L-homocysteine (R05808, EC 2.1.1.151). Catalysed by precorrin-2/cobalt-factor-2 C20-methyltransferase: BLM14_01740.
Step 5: Cobalt-factor III => Cobalt-precorrin 4. S-Adenosyl-L-methionine + Cobalt-factor III + Reduced acceptor <=> S-Adenosyl-L-homocysteine + Cobalt-precorrin 4 + Acceptor (R11580, EC 2.1.1.272). Catalysed by cobalt-precorrin 5A hydrolase / cobalt-factor III methyltransferase / precorrin-3B C17-methyltransferase: BLM14_01735.
Step 6: Cobalt-precorrin 4 => Cobalt-precorrin 5A. Cobalt-precorrin 4 + S-Adenosyl-L-methionine <=> Cobalt-precorrin 5A + S-Adenosyl-L-homocysteine (R05810, EC 2.1.1.271). Catalysed by precorrin-4/cobalt-precorrin-4 C11-methyltransferase: BLM14_05575.
Step 7: Cobalt-precorrin 5A => Cobalt-precorrin 5B. Cobalt-precorrin 5A + H2O <=> Cobalt-precorrin 5B + Acetaldehyde (R07772, EC 3.7.1.12). Catalysed by cobalt-precorrin 5A hydrolase / cobalt-factor III methyltransferase / precorrin-3B C17-methyltransferase: BLM14_01735.
Step 8: Cobalt-precorrin 5B => Cobalt-precorrin 6. Cobalt-precorrin 5B + S-Adenosyl-L-methionine <=> Cobalt-precorrin 6 + S-Adenosyl-L-homocysteine (R07773, EC 2.1.1.195). Catalysed by cobalt-precorrin-5B (C1)-methyltransferase: BLM14_05585.
Step 9: Cobalt-precorrin 6 => Cobalt-dihydro-precorrin 6. Cobalt-precorrin 6 + NADH + H+ <=> Cobalt-dihydro-precorrin 6 + NAD+ (R05812, EC 1.3.1.106). Catalysed by precorrin-6A/cobalt-precorrin-6A reductase: BLM14_05580.
Step 10: Cobalt-dihydro-precorrin 6 => Cobalt-precorrin 7. Cobalt-dihydro-precorrin 6 + S-Adenosyl-L-methionine <=> Cobalt-precorrin 7 + S-Adenosyl-L-homocysteine + CO2 (R07774, EC 2.1.1.196). Catalysed by precorrin-6B C5,15-methyltransferase / cobalt-precorrin-6B C5,C15-methyltransferase: BLM14_01755.
Step 11: Cobalt-precorrin 7 => Cobalt-precorrin 8. Cobalt-precorrin 7 + S-Adenosyl-L-methionine <=> Cobalt-precorrin 8 + S-Adenosyl-L-homocysteine (R07775, EC 2.1.1.289). Catalysed by precorrin-6B C5,15-methyltransferase / cobalt-precorrin-6B C5,C15-methyltransferase: BLM14_01755.
Step 12: Cobalt-precorrin 8 <=> Cobyrinate (R05814, EC 5.4.99.60). Catalysed by precorrin-8X/cobalt-precorrin-8 methylmutase: BLM14_01745.
Step 13: Cobyrinate => Cob(II)yrinate a,c diamide. Cobyrinate + 2 L-Glutamine + 2 ATP + 2 H2O <=> Cob(II)yrinate a,c diamide + 2 L-Glutamate + 2 ADP + 2 Orthophosphate (R05815, EC 6.3.5.11). Catalysed by cobyrinic acid a,c-diamide synthase: BLM14_05595.

Reaction sequence 3 (genes listed for only part of it):
Step 1: L-Glutamate => L-Glutamyl-tRNA(Glu). tRNA(Glu) + L-Glutamate + ATP <=> L-Glutamyl-tRNA(Glu) + Diphosphate + AMP (R05578, EC 6.1.1.17). Catalysed by glutamyl-tRNA synthetase: BLM14_06210, BLM14_08275.
Step 2: L-Glutamyl-tRNA(Glu) => (S)-4-Amino-5-oxopentanoate. Reaction R04109. No gene is listed for this step.
Step 3: (S)-4-Amino-5-oxopentanoate => 5-Aminolevulinate. 5-Aminolevulinate <=> (S)-4-Amino-5-oxopentanoate (R02272, EC 5.4.3.8). Catalysed by glutamate-1-semialdehyde 2,1-aminomutase: BLM14_22095, BLM14_25625, BLM14_27660.
Step 4: 5-Aminolevulinate => Porphobilinogen. Reaction R00036 (BLM14_10900), as in step 2 of reaction sequence 1.
Step 5: Porphobilinogen => Hydroxymethylbilane. Reaction R00084 (BLM14_19425), as in step 3 of reaction sequence 1.
Step 6: Hydroxymethylbilane => Uroporphyrinogen III. Reaction R03165 (BLM14_19430), as in step 4 of reaction sequence 1.
Step 7: Uroporphyrinogen III => Coproporphyrinogen III. Reaction R03197 (BLM14_18885), as in step 5 of reaction sequence 1.
Step 8: Coproporphyrinogen III => Protoporphyrinogen IX. Reaction R03220 (BLM14_03930), as in step 6 of reaction sequence 1.
Step 9: Protoporphyrinogen IX => Protoporphyrin. Reaction R03222 (BLM14_27685, BLM14_27720), as in step 7 of reaction sequence 1. Alternatively: Protoporphyrinogen IX + 3 Acceptor <=> Protoporphyrin + 3 Reduced acceptor (R12605, EC 1.3.99.-). Catalysed by protoporphyrinogen IX oxidase: BLM14_18890.
Step 10: Protoporphyrin => Heme. Reaction R00310 (BLM14_02980), as in step 8 of reaction sequence 1.

Reaction sequence 4 (genes listed for only part of it):
Step 1: Uroporphyrinogen III => Precorrin 2. Reaction R03194 (BLM14_17930, BLM14_28035, BLM14_05590), as in step 1 of reaction sequence 2.
Step 2: Precorrin 2 => Precorrin 3A. S-Adenosyl-L-methionine + Precorrin 2 <=> S-Adenosyl-L-homocysteine + Precorrin 3A + H+ (R03948, EC 2.1.1.130). Catalysed by precorrin-2/cobalt-factor-2 C20-methyltransferase: BLM14_01740.
Step 3: Precorrin 3A => Precorrin 3B. Precorrin 3A + Oxygen + NADH + H+ <=> Precorrin 3B + NAD+ + H2O (R05217, EC 1.14.13.83). Catalysed by precorrin-3B synthase: BLM14_01750.
Step 4: Precorrin 3B => Precorrin 4. S-Adenosyl-L-methionine + Precorrin 3B <=> S-Adenosyl-L-homocysteine + Precorrin 4 (R05180, EC 2.1.1.131). Catalysed by cobalt-precorrin 5A hydrolase / cobalt-factor III methyltransferase / precorrin-3B C17-methyltransferase: BLM14_01735.
Step 5: Precorrin 4 => Precorrin 5. S-Adenosyl-L-methionine + Precorrin 4 <=> S-Adenosyl-L-homocysteine + Precorrin 5 (R05181, EC 2.1.1.133). Catalysed by precorrin-4/cobalt-precorrin-4 C11-methyltransferase: BLM14_05575.
Step 6: Precorrin 5 => Precorrin 6X. Reaction R05219. No gene is listed for this step.
Step 7: Precorrin 6X => Precorrin 6Y. Precorrin 6Y + NADP+ <=> Precorrin 6X + NADPH + H+ (R05150, EC 1.3.1.54). Catalysed by precorrin-6A/cobalt-precorrin-6A reductase: BLM14_05580.
Step 8: Precorrin 6Y => Precorrin 8X. 2 S-Adenosyl-L-methionine + Precorrin 6Y <=> 2 S-Adenosyl-L-homocysteine + Precorrin 8X + CO2 (R05149, EC 2.1.1.132). Catalysed by precorrin-6B C5,15-methyltransferase / cobalt-precorrin-6B C5,C15-methyltransferase: BLM14_01755.
Step 9: Precorrin 8X <=> Hydrogenobyrinate (R05177, EC 5.4.99.61). Catalysed by precorrin-8X/cobalt-precorrin-8 methylmutase: BLM14_01745.
Step 10: Hydrogenobyrinate => Hydrogenobyrinate a,c diamide. Hydrogenobyrinate + 2 L-Glutamine + 2 ATP + 2 H2O <=> Hydrogenobyrinate a,c diamide + 2 Orthophosphate + 2 L-Glutamate + 2 ADP (R05224, EC 6.3.5.9). Catalysed by cobyrinic acid a,c-diamide synthase: BLM14_05595.
Step 11: Hydrogenobyrinate a,c diamide => Cob(II)yrinate a,c diamide. Hydrogenobyrinate a,c diamide + Cobalt ion + ATP + H2O <=> Cob(II)yrinate a,c diamide + Orthophosphate + ADP + H+ (R05227, EC 6.6.1.2). Catalysed by cobaltochelatase CobN: BLM14_05545; cobaltochelatase CobS: BLM14_02090; cobaltochelatase CobT: BLM14_02095.

Reaction sequence 5 (genes listed for only part of it):
Step 1: Cob(II)yrinate a,c diamide => Adenosyl cobyrinate a,c diamide. 2 ATP + 2 Cob(II)yrinate a,c diamide + [Reduced NADPH---hemoprotein reductase] <=> 2 Triphosphate + 2 Adenosyl cobyrinate a,c diamide + [Oxidized NADPH---hemoprotein reductase] (R12184, EC 2.5.1.17). Catalysed by cob(I)alamin adenosyltransferase: BLM14_02275; cob(I)alamin adenosyltransferase: BLM14_05550.
Step 2: Adenosyl cobyrinate a,c diamide => Adenosyl cobyrinate hexaamide. Adenosyl cobyrinate a,c diamide + 4 L-Glutamine + 4 ATP + 4 H2O <=> Adenosyl cobyrinate hexaamide + 4 L-Glutamate + 4 Orthophosphate + 4 ADP (R05225, EC 6.3.5.10). Catalysed by adenosylcobyric acid synthase: BLM14_05520.
Step 3: Adenosyl cobyrinate hexaamide => Adenosyl cobinamide. ATP + Adenosyl cobyrinate hexaamide + (R)-1-Aminopropan-2-ol <=> ADP + Orthophosphate + Adenosyl cobinamide (R07302, EC 6.3.1.10). Catalysed by cobalamin biosynthesis protein CobC: BLM14_05600; adenosylcobinamide-phosphate synthase: BLM14_05605.
Step 4: Adenosyl cobinamide => Adenosyl cobinamide phosphate. Adenosyl cobinamide + ATP <=> Adenosyl cobinamide phosphate + ADP (R05221, EC 2.7.1.156). Catalysed by adenosylcobinamide kinase / adenosylcobinamide-phosphate guanylyltransferase: BLM14_05535. Alternatively: Adenosyl cobinamide + GTP <=> Adenosyl cobinamide phosphate + GDP (R06558, EC 2.7.1.156). Catalysed by adenosylcobinamide kinase / adenosylcobinamide-phosphate guanylyltransferase: BLM14_05535.
Alternative to steps 3-4: Adenosyl cobyrinate hexaamide => Adenosyl cobinamide phosphate. Adenosyl cobyrinate hexaamide + D-1-Aminopropan-2-ol O-phosphate + ATP <=> Adenosyl cobinamide phosphate + ADP + Orthophosphate (R06529, EC 6.3.1.10). Catalysed by cobalamin biosynthesis protein CobC: BLM14_05600; adenosylcobinamide-phosphate synthase: BLM14_05605.
Step 5: Adenosyl cobinamide phosphate => Adenosine-GDP-cobinamide. Adenosyl cobinamide phosphate + GTP <=> Adenosine-GDP-cobinamide + Diphosphate (R05222, EC 2.7.7.62). Catalysed by adenosylcobinamide kinase / adenosylcobinamide-phosphate guanylyltransferase: BLM14_05535.
Step 6: New starting compound: Dimethylbenzimidazole => N1-(5-Phospho-alpha-D-ribosyl)-5,6-dimethylbenzimidazole. Nicotinate D-ribonucleotide + Dimethylbenzimidazole <=> Nicotinate + N1-(5-Phospho-alpha-D-ribosyl)-5,6-dimethylbenzimidazole + H+ (R04148, EC 2.4.2.21). Catalysed by nicotinate-nucleotide--dimethylbenzimidazole phosphoribosyltransferase: BLM14_06025.
Step 7: N1-(5-Phospho-alpha-D-ribosyl)-5,6-dimethylbenzimidazole => alpha-Ribazole. Reaction R04594. No gene is listed for this step.
Step 8: Adenosine-GDP-cobinamide + alpha-Ribazole => Cobamide coenzyme. Cobamide coenzyme + GMP <=> Adenosine-GDP-cobinamide + alpha-Ribazole (R05223, EC 2.7.8.26). Catalysed by adenosylcobinamide-GDP ribazoletransferase: BLM14_06020.

Reaction sequence 6 (genes listed for only part of it):
Step 1: L-Glutamyl-tRNA(Glu) => (S)-4-Amino-5-oxopentanoate. Reaction R04109. No gene is listed for this step.
Step 2: (S)-4-Amino-5-oxopentanoate => 5-Aminolevulinate. Reaction R02272 (BLM14_22095, BLM14_25625, BLM14_27660), as in step 3 of reaction sequence 3.
Step 3: 5-Aminolevulinate => Porphobilinogen. Reaction R00036 (BLM14_10900), as in step 2 of reaction sequence 1.
Step 4: Porphobilinogen => Hydroxymethylbilane. Reaction R00084 (BLM14_19425), as in step 3 of reaction sequence 1.
Step 5: Hydroxymethylbilane => Uroporphyrinogen III. Reaction R03165 (BLM14_19430), as in step 4 of reaction sequence 1.
Step 6: Uroporphyrinogen III => Coproporphyrinogen III. Reaction R03197 (BLM14_18885), as in step 5 of reaction sequence 1.
Step 7: Coproporphyrinogen III => Coproporphyrin III. Coproporphyrinogen III + 3 Oxygen <=> Coproporphyrin III + 3 Hydrogen peroxide (R04178, EC 1.3.3.15). Catalysed by protoporphyrinogen/coproporphyrinogen III oxidase: BLM14_27685, BLM14_27720.
Step 8: Coproporphyrin III => Fe-coproporphyrin III. Fe-coproporphyrin III + 2 H+ <=> Coproporphyrin III + Fe2+ (R11329, EC 4.99.1.9). Catalysed by protoporphyrin/coproporphyrin ferrochelatase: BLM14_02980.
Step 9: Fe-coproporphyrin III => Heme. Reaction R11522. No gene is listed for this step.

Further reactions:
Sirohydrochlorin => Siroheme. Siroheme + 2 H+ <=> Fe2+ + Sirohydrochlorin (R02864, EC 4.99.1.4). Catalysed by uroporphyrin-III C-methyltransferase / precorrin-2 dehydrogenase / sirohydrochlorin ferrochelatase: BLM14_17930, BLM14_28035.
Cob(II)yrinate a,c diamide => Cob(I)yrinate a,c diamide. 2 Cob(II)yrinate a,c diamide + Reduced FMN <=> 2 Cob(I)yrinate a,c diamide + FMN + 2 H+ (R05218, EC 1.16.8.-). Catalysed by cob(II)yrinic acid a,c-diamide reductase: BLM14_06650.
Cob(I)yrinate a,c diamide => Adenosyl cobyrinate a,c diamide. Cob(I)yrinate a,c diamide + ATP <=> Adenosyl cobyrinate a,c diamide + Triphosphate (R05220, EC 2.5.1.17). Catalysed by cob(I)alamin adenosyltransferase: BLM14_02275; cob(I)alamin adenosyltransferase: BLM14_05550.
Uroporphyrinogen I => Coproporphyrinogen I. Uroporphyrinogen I <=> Coproporphyrinogen I + 4 CO2 (R04972, EC 4.1.1.37). Catalysed by uroporphyrinogen decarboxylase: BLM14_18885.
Fe2+ => Fe3+. Oxygen + 4 Fe2+ + 4 H+ <=> 4 Fe3+ + 2 H2O (R00078, EC 1.16.3.1). Catalysed by bacterioferritin: BLM14_08920.
Heme => Heme O. Heme + H2O + trans,trans-Farnesyl diphosphate <=> Heme O + Diphosphate (R07411, EC 2.5.1.141). Catalysed by heme o synthase: BLM14_13165.
Heme O => Heme A. Heme O + H2O + 2 Acceptor <=> Heme A + 2 Reduced acceptor (R07412, EC 1.17.99.9). Catalysed by heme a synthase: BLM14_10745.
Heme => Biliverdin-IX-delta + Fe2+. Heme + 3 Reduced acceptor + 3 Oxygen <=> Biliverdin-IX-delta + CO + Fe2+ + 3 Acceptor + 3 H2O (R11816, EC 1.14.99.58). Catalysed by heme oxygenase (biliverdin-IX-beta and delta-forming): BLM14_03710.
Heme => Biliverdin-IX-beta + Fe2+. Heme + 3 Reduced acceptor + 3 Oxygen <=> Biliverdin-IX-beta + CO + Fe2+ + 3 Acceptor + 3 H2O (R11817, EC 1.14.99.58). Catalysed by heme oxygenase (biliverdin-IX-beta and delta-forming): BLM14_03710.
Cob(I)alamin => Cobamide coenzyme. ATP + Cob(I)alamin <=> Triphosphate + Cobamide coenzyme (R01492, EC 2.5.1.17). Catalysed by cob(I)alamin adenosyltransferase: BLM14_02275; cob(I)alamin adenosyltransferase: BLM14_05550.
Cobinamide => Adenosyl cobinamide. ATP + Cobinamide <=> Triphosphate + Adenosyl cobinamide (R07268, EC 2.5.1.17). Catalysed by cob(I)alamin adenosyltransferase: BLM14_02275; cob(I)alamin adenosyltransferase: BLM14_05550.

The pathway described above: Porphyrin metabolism - Phyllobacterium zundukense
KEGG pathway pht00860
Class: Metabolism > Metabolism of cofactors and vitamins

Modules complete in this genome:
Heme biosynthesis, animals and fungi, glycine => heme (M00868)
